A KEGG organism pathway
Organism: Weissella tructae WS08 (Prokaryotes > Bacteria > Bacilli > Weissella)
The steps and any description are KEGG's general ones. This genome's genes are matched to them by orthology.
Only part of this genome's gene assignments is listed here.

Reactions:
* Thiosulfate => Tetrathionate. 2 Thiosulfate + Decylubiquinone <=> Tetrathionate + Decylubiquinol (R07177, EC 1.8.5.2). Catalysed by thiosulfate dehydrogenase (quinone) large subunit: WS08_0662.
* 3'-Phosphoadenylyl sulfate => Adenylyl sulfate. 3'-Phosphoadenylyl sulfate + H2O <=> Adenylyl sulfate + Orthophosphate (R00508, EC 3.1.3.7). Catalysed by bifunctional oligoribonuclease and PAP phosphatase NrnA: WS08_0400.

Name of this pathway: Sulfur metabolism - Weissella tructae WS08
KEGG pathway wce00920
Class: Metabolism > Energy metabolism
